Paraburkholderia_fungorum_MAG_06__testmultiplegenomes_RAST_fbamodel_SEED_model (TheMEMOLab/SalmonMicrobialGenomeAtlas_SMGA): Glutathione metabolism
Organism: Paraburkholderia fungorum
4 reactions and 6 genes.
The model file names no subsystems; reactions are grouped by the subsystem or pathway that their identifiers have in BiGG, VMH, KEGG or MetaCyc, so a group may be only a fragment of its pathway.

1. gamma-L-Glutamyl-L-cysteine:glycine ligase (ADP-forming) (rxn00351_c0), EC 6.3.2.3
   ATP + Glycine + gamma-Glutamylcysteine => ADP + Phosphate + GSH + H+  (cytosol_0)
   Genes: Paraburkholderia_fungorum_MAG_06__testmultiplegenomes.RAST.CDS.884

2. glutathione gamma glutamylaminopeptidase (rxn00350_c0), EC 2.3.2.2, 3.4.19.13
   H2O + GSH <=> L-Glutamate + Cys-Gly  (cytosol_0)
   Genes: Paraburkholderia_fungorum_MAG_06__testmultiplegenomes.RAST.CDS.1443 or Paraburkholderia_fungorum_MAG_06__testmultiplegenomes.RAST.CDS.1523

3. L-Glutamate:L-cysteine gamma-ligase (ADP-forming) (rxn00646_c0), EC 6.3.2.2
   ATP + L-Glutamate + L-Cysteine => ADP + Phosphate + H+ + gamma-Glutamylcysteine  (cytosol_0)
   Genes: Paraburkholderia_fungorum_MAG_06__testmultiplegenomes.RAST.CDS.55

4. L cysteinylglycine dipeptidase (rxn00650_c0), EC 3.4.11.1, 3.4.11.2, 3.4.11.23
   H2O + Cys-Gly <=> Glycine + L-Cysteine  (cytosol_0)
   Genes: Paraburkholderia_fungorum_MAG_06__testmultiplegenomes.RAST.CDS.1801 or Paraburkholderia_fungorum_MAG_06__testmultiplegenomes.RAST.CDS.2299 or Paraburkholderia_fungorum_MAG_06__testmultiplegenomes.RAST.CDS.1801

Genes: Paraburkholderia_fungorum_MAG_06__testmultiplegenomes.RAST.CDS.884, Paraburkholderia_fungorum_MAG_06__testmultiplegenomes.RAST.CDS.55, Paraburkholderia_fungorum_MAG_06__testmultiplegenomes.RAST.CDS.1801, Paraburkholderia_fungorum_MAG_06__testmultiplegenomes.RAST.CDS.2299, Paraburkholderia_fungorum_MAG_06__testmultiplegenomes.RAST.CDS.1443, Paraburkholderia_fungorum_MAG_06__testmultiplegenomes.RAST.CDS.1523